L-serine biosynthesis in Agarivorans albus MKT 106

Class: Amino-acid biosynthesis. Proteins placed by automatic annotation (unreviewed entries).

Sub-pathway: L-serine from 3-phospho-D-glycerate
Step 1 of 3: phosphoglycerate dehydrogenase (EC 1.1.1.95); 2-oxoglutarate reductase (EC 1.1.1.399). Genes: AALB_2964 (R9PNG6), AALB_3513 (R9PQ77)
  (2R)-3-phosphoglycerate + NAD(+) = 3-phosphooxypyruvate + NADH + H(+) [RHEA:12641]
  (R)-2-hydroxyglutarate + NAD(+) = 2-oxoglutarate + NADH + H(+) [RHEA:49612]
Step 2 of 3: phosphoserine transaminase (EC 2.6.1.52). Genes: AALB_2963 (R9PNP6)
  O-phospho-L-serine + 2-oxoglutarate = 3-phosphooxypyruvate + L-glutamate [RHEA:14329]
Step 2 of 3: phosphoserine transaminase (EC 2.6.1.52). Genes: serC (AALB_2034, R9PKQ1)
  O-phospho-L-serine + 2-oxoglutarate = 3-phosphooxypyruvate + L-glutamate [RHEA:14329]
  4-(phosphooxy)-L-threonine + 2-oxoglutarate = (R)-3-hydroxy-2-oxo-4-phosphooxybutanoate + L-glutamate [RHEA:16573]
Step 3 of 3: phosphoserine phosphatase (EC 3.1.3.3). Genes: AALB_1726 (R9PT18)
  O-phospho-D-serine + H2O = D-serine + phosphate [RHEA:24873]
  O-phospho-L-serine + H2O = L-serine + phosphate [RHEA:21208]
